L-proline biosynthesis in Zymobacter palmae

Class: Amino-acid biosynthesis. Proteins placed by automatic annotation (unreviewed entries).

Sub-pathway: L-glutamate 5-semialdehyde from L-glutamate
Step 1 of 2: glutamate 5-kinase (EC 2.7.2.11). Genes: proB (ZBT109_0375, A0A348HC12)
  L-glutamate + ATP = L-glutamyl 5-phosphate + ADP [RHEA:14877]
Step 2 of 2: glutamate-5-semialdehyde dehydrogenase (EC 1.2.1.41). Genes: proA (ZBT109_1424, A0A348HEY2)
  L-glutamate 5-semialdehyde + phosphate + NADP(+) = L-glutamyl 5-phosphate + NADPH + H(+) [RHEA:19541]

Sub-pathway: L-proline from L-glutamate 5-semialdehyde
Step 1 of 1: pyrroline-5-carboxylate reductase (EC 1.5.1.2). Genes: proC (ZBT109_0277, A0A348HBS1), proC (ZBT109_1081, A0A348HDZ0)
  L-proline + NAD(+) = (S)-1-pyrroline-5-carboxylate + NADH + 2 H(+) [RHEA:14105]
  L-proline + NADP(+) = (S)-1-pyrroline-5-carboxylate + NADPH + 2 H(+) [RHEA:14109]
